Phenylalanine metabolism in Brucella ovis (strain ATCC 25840 / 63/290 / NCTC 10512)
Subsystem of Path2Models BMID000000141488, a genome-scale metabolic model of Brucella ovis (strain ATCC 25840 / 63/290 / NCTC 10512). It holds 20 reactions and 30 genes.
The model assigns no subsystems; reactions are grouped by the KEGG pathway of their KEGG reaction, so a group may be only a fragment of its pathway. Arrows are two-way because the pipeline did not curate directions.

1. L-Phenylalanine:2-oxoglutarate aminotransferase, EC 2.6.1.1, 2.6.1.24, 2.6.1.42, 2.6.1.5, 2.6.1.57, 2.6.1.58, 2.6.1.60, 2.6.1.7, 2.6.1.9
   2-oxoglutarate + L-phenylalanine <=> keto-phenylpyruvate + L-glutamate  (intracellular)
   Genes: BOV_RS03160 [BOV_0630] or hisC [BOV_1912] or BOV_RS07145 [BOV_1448] or MetaCyc_GH2V_1447_MONOMER
   KEGG R00694

2. D-Phenylalanine:2-oxoglutarate aminotransferase, EC 2.6.1.21
   2-oxoglutarate + D-phenylalanine zwitterion <=> keto-phenylpyruvate + D-glutamate  (intracellular)
   Genes: BOV_RS14785 [BOV_A0876]
   KEGG R01582

3. D-phenylalanine:acceptor oxidoreductase (deaminating), EC 1.4.99.1
   H2O + D-phenylalanine zwitterion + an oxidized electron acceptor <=> NH4(+) + keto-phenylpyruvate + AH2  (intracellular)
   Genes: BOV_RS08480 [BOV_1727] or BOV_RS13345 [BOV_A0592] or BOV_RS14735 [BOV_A0866]
   KEGG R01374

4. 2-phenylacetamide amidohydrolase, EC 3.5.1.4
   H(+) + H2O + 2-phenylacetamide <=> H(+) + NH4(+) + phenylacetate  (intracellular)
   Genes: BOV_RS10805 [BOV_A0091]
   KEGG R02540

5. L-phenylalanine:NAD+ oxidoreductase (deaminating), EC 1.4.1.20, 1.4.1.9
   H2O + NAD(+) + L-phenylalanine <=> H(+) + NADH(2-) + NH4(+) + keto-phenylpyruvate  (intracellular)
   Genes: BOV_RS03160 [BOV_0630] or BOV_RS07145 [BOV_1448] or hisC [BOV_1912]
   KEGG R00688

6. trans-cinnamate,NADH:oxygen oxidoreductase (2,3-hydroxylating), EC 1.14.12.19
   H(+) + NADH(2-) + dioxygen + (2E)-3-phenylprop-2-enoate <=> (2E)-3-(cis-5,6-dihydroxycyclohexa-1,3-dien-1-yl)prop-2-enoate + NAD(+)  (intracellular)
   Genes: BOV_RS13795 [BOV_A0683]
   KEGG R06783

7. 3-phenylpropanoate,NADH:oxygen oxidoreductase (2,3-hydroxylating), EC 1.14.12.19
   H(+) + NADH(2-) + 3-phenylpropionate + dioxygen <=> 3-(cis-5,6-dihydroxycyclohexa-1,3-dienyl)propanoate + NAD(+)  (intracellular)
   Genes: BOV_RS13795 [BOV_A0683]
   KEGG R06782

8. (S)-3-hydroxyacyl-CoA:NAD+ oxidoreductase, EC 1.1.1.157, 1.1.1.35
   H(+) + NADH(2-) + 3-oxoadipyl-CoA(5-) <=> 3-hydroxyadipyl-CoA + NAD(+)  (intracellular)
   Genes: BOV_RS09290 [BOV_1894] or BOV_RS11370 [BOV_A0203] or BOV_RS14105 [BOV_A0744] or MetaCyc_GH2V_2487_MONOMER
   KEGG R06941

9. (3S)-3-hydroxyacyl-CoA hydro-lyase, EC 4.2.1.17
   H2O + 2,3-didehydroadipoyl-CoA <=> 3-hydroxyadipyl-CoA  (intracellular)
   Genes: BOV_RS10315 [BOV_2097] or BOV_RS14105 [BOV_A0744]
   KEGG R06942

10. acetaldehyde:NAD+ oxidoreductase (CoA-acetylating), EC 1.2.1.10
   H(+) + NADH(2-) + acetyl-CoA(4-) <=> CoA + acetaldehyde + NAD(+)  (intracellular)
   Genes: MetaCyc_GH2V_2725_MONOMER or MetaCyc_GH2V_2945_MONOMER or MetaCyc_GH2V_3050_MONOMER or MetaCyc_GH2V_3090_MONOMER or MetaCyc_GH2V_193_MONOMER or MetaCyc_GH2V_200_MONOMER
   KEGG R00228

11. Phenylethylalcohol:NAD+ oxidoreductase, EC 1.1.1.1, 1.1.1.90
   H(+) + NADH(2-) + phenylacetaldehyde <=> 2-phenylethanol + NAD(+)  (intracellular)
   Genes: MetaCyc_GH2V_2438_MONOMER or MetaCyc_GH2V_2781_MONOMER or MetaCyc_GH2V_194_MONOMER or MetaCyc_GH2V_842_MONOMER or MetaCyc_GH2V_1025_MONOMER or MetaCyc_GH2V_1677_MONOMER
   KEGG R02611

12. L-Phenylalanine:oxygen oxidoreductase (deaminating), EC 1.4.3.2
   H2O + dioxygen + L-phenylalanine <=> NH4(+) + keto-phenylpyruvate + hydrogen peroxide  (intracellular)
   Genes: BOV_RS03160 [BOV_0630] or BOV_RS07145 [BOV_1448] or hisC [BOV_1912]
   KEGG R00689

13. L-phenylalanine:pyruvate aminotransferase, EC 2.6.1.58
   pyruvate + L-phenylalanine <=> keto-phenylpyruvate + L-alanine zwitterion  (intracellular)
   Genes: BOV_RS03160 [BOV_0630] or BOV_RS07145 [BOV_1448] or hisC [BOV_1912]
   KEGG R00692

14. Phenylacetate:CoA ligase, EC 6.2.1.-, 6.2.1.30
   diphosphate(3-) + AMP + phenylacetyl-CoA(4-) <=> CoA + ATP + phenylacetate  (intracellular)
   KEGG R02539

15. N-Benzoylglycine amidohydrolase, EC 3.5.1.32
   benzoate + glycine <=> N-benzoylglycine + H2O  (intracellular)
   Genes: BOV_RS09620 [BOV_1959]
   KEGG R01424

16. Succinyl-CoA:acetyl-CoA C-acyltransferase, EC 2.3.1.-, 2.3.1.16, 2.3.1.174
   CoA + 3-oxoadipyl-CoA(5-) <=> acetyl-CoA(4-) + succinyl-CoA(5-)  (intracellular)
   Genes: pcaF [BOV_A0598]
   KEGG R00829

17. 2-oxepin-2(3H)-ylideneacetyl-CoA hydrolyase, EC 3.7.1.16
   H2O + oxepin-CoA <=> 3-oxo-5,6-dehydrosuberyl-CoA semialdehyde  (intracellular)
   KEGG R09836

18. 3-oxo-5,6-dehydrosuberyl-CoA semialdehyde:NADP+ oxidoreductase, EC 1.17.1.7
   H2O + 3-oxo-5,6-dehydrosuberyl-CoA semialdehyde + NADP(+) <=> 2 H(+) + 3-oxo-5,6-dehydrosuberyl-CoA + NADPH  (intracellular)
   KEGG R09820

19. 2-(1,2-epoxy-1,2-dihydrophenyl)acetyl-CoA isomerase, EC 5.3.3.18
   oxepin-CoA <=> 2-(1,2-epoxy-1,2-dihydrophenyl)acetyl-CoA  (intracellular)
   Genes: MetaCyc_GH2V_417_MONOMER
   KEGG R09837

20. phenylacetyl-CoA:oxygen oxidoreductase (1,2-epoxidizing), EC 1.14.13.149
   H2O + 2-(1,2-epoxy-1,2-dihydrophenyl)acetyl-CoA + NADP(+) <=> H(+) + dioxygen + phenylacetyl-CoA(4-) + NADPH  (intracellular)
   KEGG R09838